Selenocysteinyl-tRNA(Sec) biosynthesis in Leptospira brenneri

Class: Aminoacyl-tRNA biosynthesis. Proteins placed by automatic annotation (unreviewed entries).

Sub-pathway: L-seryl-tRNA(Sec) from L-serine and tRNA(Sec)
Step 1 of 1: serine--tRNA ligase (EC 6.1.1.11). Genes: serS (EHQ30_05835, A0A2M9Y5Q9)
  tRNA(Ser) + L-serine + ATP = L-seryl-tRNA(Ser) + AMP + diphosphate + H(+) [RHEA:12292]
  tRNA(Sec) + L-serine + ATP = L-seryl-tRNA(Sec) + AMP + diphosphate + H(+) [RHEA:42580]
